Organism: Rodentibacter ratti. Proteins placed by automatic annotation (unreviewed entries).

Sub-pathway: S-methyl-5-thio-alpha-D-ribose 1-phosphate from S-methyl-5'-thioadenosine (hydrolase route)
Step 1 of 2: adenosylhomocysteine nucleosidase (EC 3.2.2.9); methylthioadenosine nucleosidase (EC 3.2.2.16). Genes: mtnN (BKG92_06665, A0A1V3KXU5)
  S-methyl-5'-thioadenosine + H2O = 5-(methylsulfanyl)-D-ribose + adenine [RHEA:13617]
  S-adenosyl-L-homocysteine + H2O = S-(5-deoxy-D-ribos-5-yl)-L-homocysteine + adenine [RHEA:17805]
  5'-deoxyadenosine + H2O = 5-deoxy-D-ribose + adenine [RHEA:29859]

Pathway: L-methionine biosynthesis via salvage pathway (amino-acid biosynthesis) in Rodentibacter ratti.
